Organism: Regulus satrapa. Proteins placed by automatic annotation (unreviewed entries).

Member: 7-dehydrocholesterol reductase (EC 1.3.1.21). Genes: Dhcr7 (REGSAT_R01303, A0A7K4XDE4)
  cholesterol + NADP(+) = 7-dehydrocholesterol + NADPH + H(+) [RHEA:23984]
  7-dehydrodesmosterol + NADPH + H(+) = desmosterol + NADP(+) [RHEA:46740]
Member: Delta(14)-sterol reductase (EC 1.3.1.70). Genes: Lbr (REGSAT_R11404, A0A7K4XKN4)
  4,4-dimethyl-8,14-cholestadien-3beta-ol + NADPH + H(+) = 4,4-dimethyl-5alpha-cholest-8-en-3beta-ol + NADP(+) [RHEA:46812]
  5alpha-cholest-8,14-dien-3beta-ol + NADPH + H(+) = 5alpha-cholest-8-en-3beta-ol + NADP(+) [RHEA:46456]
  4,4-dimethyl-5alpha-cholesta-8,24-dien-3beta-ol + NADP(+) = 4,4-dimethyl-5alpha-cholesta-8,14,24-trien-3beta-ol + NADPH + H(+) [RHEA:18561]

Pathway: cholesterol biosynthesis (steroid biosynthesis) in Regulus satrapa.
